Carbapenem biosynthesis - Bifidobacterium pseudocatenulatum
KEGG pathway bpsc00332
Organism: Bifidobacterium pseudocatenulatum (Prokaryotes > Bacteria > Actinomycetota > Bifidobacterium)
Projected from a reference pathway through KEGG orthologs, so not all of it need apply to this organism.
Class: Metabolism > Biosynthesis of other secondary metabolites

## Reactions
* L-Glutamate => L-Glutamyl 5-phosphate. ATP + L-Glutamate <=> ADP + L-Glutamyl 5-phosphate (R00239, EC 2.7.2.11). Catalysed by glutamate 5-kinase: BBPC_0256.
* L-Glutamyl 5-phosphate => L-Glutamate 5-semialdehyde. L-Glutamate 5-semialdehyde + Orthophosphate + NADP+ <=> L-Glutamyl 5-phosphate + NADPH + H+ (R03313, EC 1.2.1.41). Catalysed by glutamate-5-semialdehyde dehydrogenase: BBPC_1003.
